Methylerythritol phosphate pathway

Organism: Triticum urartu
Source: Plant Reactome R-TUR-1119464; GO: isopentenyl diphosphate biosynthetic process, methylerythritol phosphate pathway (GO:0019288)

Inferred computationally, by protein orthology, from the curated rice pathway; names of forms and residue numbers follow that pathway's proteins.

Part of: Cofactor biosyntheses

Steps, following the curated links (steps without a link are placed after those that make their inputs):

Step 1. 1-deoxy-D-xylulose-5-phosphate synthase
Equation: GA3P + PYR -> 1-deoxy-D-xylulose 5-phosphate + CO2
Location: plastid stroma
Enzyme or catalyst: 1-deoxy-D-xylulose-5-phosphate synthase, 1-deoxy-D-xylulose-5-phosphate synthase activity (EC 2.2.1.7)
Where:
  GA3P = D-glyceraldehyde 3-phosphate(2-)
  PYR = pyruvate
  1-deoxy-D-xylulose-5-phosphate synthase = any of LOC125517667, Homologues of transketolase (LOC_OS07G09190.1)
  Homologues of transketolase (LOC_OS07G09190.1) = any of LOC125528366, TuG1812S0001511600.01

Step 2. 2-C-methyl-D-erythritol-4-phosphate+NADP+->1-deoxy-D-xylulose 5-phosphate+NADPH
Equation: 1-deoxy-D-xylulose 5-phosphate + NADPH -> 2-C-methyl-D-erythritol-4-phosphate + NADP+
Location: plastid stroma
Enzyme or catalyst: Homologues of 1-deoxy-D-xylulose 5-phosphate reductoisomerase (LOC_OS01G01710.1), 1-deoxy-D-xylulose-5-phosphate reductoisomerase activity (EC 1.1.1.267)
Where:
  2-C-methyl-D-erythritol-4-phosphate = 2-C-methyl-D-erythritol 4-(dihydrogen phosphate)
  Homologues of 1-deoxy-D-xylulose 5-phosphate reductoisomerase (LOC_OS01G01710.1) = any of TuG1812G0300000036.01, LOC125522297
Follows, from another pathway: 1-deoxy-D-xylulose-5-phosphate synthase (in Pyridoxal 5'-phosphate biosynthesis)
Next: step 3

Step 3. 2-C-methyl-D-erythritol 4-phosphate cytidylyltransferase
Equation: 2-C-methyl-D-erythritol-4-phosphate + CTP -> 4-(cytidine 5'-diphospho)-2-C-methyl-D-erythritol + PPi
Location: plastid stroma
Enzyme or catalyst: LOC125545565, 2-C-methyl-D-erythritol 4-phosphate cytidylyltransferase activity (EC 2.7.7.60)
Where:
  4-(cytidine 5'-diphospho)-2-C-methyl-D-erythritol = 4-CDP-2-C-methyl-D-erythritol
Next: step 4

Step 4. 4-(cytidine 5'-diphospho)-2-C-methyl-D-erythritol kinase
Equation: 4-(cytidine 5'-diphospho)-2-C-methyl-D-erythritol + ATP -> 2-phospho-4-(cytidine 5'-diphospho)-2-C-methyl-D-erythritol + ADP
Location: plastid stroma
Enzyme or catalyst: LOC125545057, 4-(cytidine 5'-diphospho)-2-C-methyl-D-erythritol kinase activity (EC 2.7.1.148)
Where:
  2-phospho-4-(cytidine 5'-diphospho)-2-C-methyl-D-erythritol = 4-CDP-2-C-methyl-D-erythritol 2-phosphate
Next: step 5

Step 5. 2-C-methyl-D-erythritol 2,4-cyclodiphosphate synthase
Equation: 2-phospho-4-(cytidine 5'-diphospho)-2-C-methyl-D-erythritol -> 2-C-methyl-D-erythritol-2,4-cyclodiphosphate + cytidine 5'-monophosphate
Location: plastid stroma
Enzyme or catalyst: 2-C-methyl-D-erythritol 2,4-cyclodiphosphate synthase., 2-C-methyl-D-erythritol 2,4-cyclodiphosphate synthase activity (EC 4.6.1.12)
Where:
  2-C-methyl-D-erythritol-2,4-cyclodiphosphate = 2-C-methyl-D-erythritol 2,4-cyclic diphosphate
  2-C-methyl-D-erythritol 2,4-cyclodiphosphate synthase. = any of ISPF, LOC125536453
Next: step 6

Step 6. 1-hydroxy-2-methyl-2-(E)-butenyl 4-diphosphate+H2O+a protein disulfide->2-C-methyl-D-erythritol-2,4-cyclodiphosphate+a protein dithiol
Equation: 2-C-methyl-D-erythritol-2,4-cyclodiphosphate + a protein dithiol -> 1-hydroxy-2-methyl-2-(E)-butenyl 4-diphosphate + a protein disulfide + H2O
Location: plastid stroma
Enzyme or catalyst: Homologues of hydroxymethylbutenyl 4-diphosphate synthase (LOC_OS02G39160.1), oxidoreductase activity, acting on CH or CH2 groups, disulfide as acceptor (EC 1.17.4)
Where:
  a protein dithiol = protein dithiol
  1-hydroxy-2-methyl-2-(E)-butenyl 4-diphosphate = (2E)-4-hydroxy-3-methylbut-2-en-1-yl diphosphate
  a protein disulfide = protein disulfide
  Homologues of hydroxymethylbutenyl 4-diphosphate synthase (LOC_OS02G39160.1) = any of TuG1812S0001901300.01, LOC125513208

Step 7. 1-hydroxy-2-methyl-2-(E)-butenyl 4-diphosphate+NAD(P)H+H+->delta3-isopentenyl-PP+NAD(P)++H2O
Equation: 1-hydroxy-2-methyl-2-(E)-butenyl 4-diphosphate + NAD(P)H + H+ -> IPPP + H2O + NAD(P)+
Location: plastid stroma
Enzyme or catalyst: HDR, 4-hydroxy-3-methylbut-2-enyl diphosphate reductase activity (EC 1.17.7.4)
Where:
  NAD(P)H = any of NADH, NADPH
  IPPP = isopentenyl diphosphate(3-)
  NAD(P)+ = any of NAD+, NADP+
Next: step 8
Leads on, in another pathway, to: isopentenyl-diphosphate delta-isomerase (in Mevalonate pathway)

Step 8. Isopentenyl-diphosphate delta-isomerase
Equation: IPPP -> DMAPP
Location: plastid stroma
Where:
  DMAPP = prenyl diphosphate
Follows, from another pathway: diphosphomevalonate decarboxylase (in Mevalonate pathway)

Step 9. 1-hydroxy-2-methyl-2-(E)-butenyl 4-diphosphate+NAD(P)H+H+->dimethylallyl-PP+NAD(P)++H2O
Equation: 1-hydroxy-2-methyl-2-(E)-butenyl 4-diphosphate + NAD(P)H + H+ -> DMAPP + NAD(P)+ + H2O
Location: plastid stroma
Enzyme or catalyst: HDR, 4-hydroxy-3-methylbut-2-enyl diphosphate reductase activity (EC 1.17.7.4)

Members (12): HDR, ISPF, LOC125513208, LOC125517667, LOC125522297, LOC125528366, LOC125536453, LOC125545057, LOC125545565, TuG1812G0300000036.01, TuG1812S0001511600.01, TuG1812S0001901300.01